# RNA degradation - Parvularcula bermudensis
KEGG pathway pbr03018
Organism: Parvularcula bermudensis (Prokaryotes > Bacteria > Alphaproteobacteria > Parvularcula)
Genes are placed on KEGG's reference pathway by orthology. The organism may not use every step.
Only part of this genome's gene assignments is listed here.
Class: Genetic Information Processing > Folding, sorting and degradation

Genes
  PB2503_08809: polyphosphate kinase [K00937; EC 2.7.4.1]
  PB2503_05457: Pnp, polyribonucleotide nucleotidyltransferase [K00962; EC 2.7.7.8]
  PB2503_13004: possible poly(A) polymerase [K00970; EC 2.7.7.19]
  PB2503_12024: hypothetical protein [K01689; EC 4.2.1.11]
  PB2503_01737: DNA helicase RecQ [K03654; EC 5.6.2.4]
  PB2503_01507: putative heat shock protein groEL [K04077; EC 5.6.1.7]
  PB2503_03462: hypothetical protein [K05592; EC 5.6.2.7]
  PB2503_09794: ribonuclease E [K08300; EC 3.1.26.12]
  PB2503_05092: MutT/nudix family protein [K08311; EC 3.6.1.-]
  PB2503_10699: 3'-5' exoribonuclease, VacB and RNase II/Ribonuclease R [K12573; EC 3.1.13.1]
